One subsystem of AGORA2 Coprococcus comes ERR1204042, a genome-scale metabolic model of Coprococcus comes ERR1204042, version 2.01: 10 reactions and 12 genes.

reaction | equation | compartment | EC | gene rule | PMID
3,4-Dihydroxy-2-butanone-4-phosphate synthase | D-ribulose 5-phosphate(2-) → 3,4-dihydroxy-2-butanone 4-phosphate + Formate + H+ | cytosol | 4.1.99.12 | ERR1204042.contigs.RAST.CDS.2924 and ERR1204042.contigs.RAST.CDS.2924 | -
riboflavin synthase | 4-(1-D-Ribitylamino)-5-aminouracil + 3,4-dihydroxy-2-butanone 4-phosphate → 6,7-Dimethyl-8-(1-D-ribityl)lumazine + 2 H2O + phosphate | cytosol | 2.5.1.9 | ERR1204042.contigs.RAST.CDS.2925 | -
riboflavin synthase | 2 6,7-Dimethyl-8-(1-D-ribityl)lumazine → 4-(1-D-Ribitylamino)-5-aminouracil + Riboflavin | cytosol | 2.5.1.9 | ERR1204042.contigs.RAST.CDS.2923 | -
Riboflavin Kinase | ATP + Riboflavin → ADP + FMN + H+ | cytosol | 2.7.1.26 | ERR1204042.contigs.RAST.CDS.1573 and ERR1204042.contigs.RAST.CDS.1573 | -
FMN Adenylyltransferase | ATP + FMN + H+ → FAD + Diphosphate | cytosol | 2.7.7.2 | ERR1204042.contigs.RAST.CDS.1573 and ERR1204042.contigs.RAST.CDS.1573 | -
GTP cyclohydrolase II | GTP + 3 H2O → 2,5-Diamino-6-hydroxy-4-(5-phosphoribosylamino)-pyrimidine + Formate + 2 H+ + Diphosphate | cytosol | 3.5.4.25 | ERR1204042.contigs.RAST.CDS.2924 | -
diaminohydroxyphosphoribosylaminopyrimidine deaminase | 2,5-Diamino-6-hydroxy-4-(5-phosphoribosylamino)-pyrimidine + H2O + H+ → 5-Amino-6-(5-phosphoribosylamino)uracil + Ammonium | cytosol | 3.5.4.26 | ERR1204042.contigs.RAST.CDS.2922 and ERR1204042.contigs.RAST.CDS.2922 | -
5-amino-6-(5-phosphoribosylamino)uracil reductase | 5-Amino-6-(5-phosphoribosylamino)uracil + H+ + NADPH → 5-Amino-6-(5-phosphoribitylamino)uracil + NADP+ | cytosol | 1.1.1.193 | ERR1204042.contigs.RAST.CDS.2922 | -
pyrimidine phosphatase | 5-Amino-6-(5-phosphoribitylamino)uracil + H2O → 4-(1-D-Ribitylamino)-5-aminouracil + phosphate | cytosol | 3.1.3.- | - | -
GTP diphosphokinase | ATP + GTP → AMP + Guanosine 3-diphosphate 5-triphosphate + H+ | cytosol | 2.7.6.5 | ERR1204042.contigs.RAST.CDS.2371 or (ERR1204042.contigs.RAST.CDS.417 or ERR1204042.contigs.RAST.CDS.2815 or ERR1204042.contigs.RAST.CDS.2842 or ERR1204042.contigs.RAST.CDS.334 or ERR1204042.contigs.RAST.CDS.650 or ERR1204042.contigs.RAST.CDS.2817) | -

Subsystem: Vitamin B2 metabolism